7-cyano-7-deazaguanine biosynthesis in Proteus columbae

Class: Purine metabolism. Proteins placed by automatic annotation (unreviewed entries).

Member: 6-carboxytetrahydropterin synthase (EC 4.1.2.50). Genes: queD (F1325_14670, A0A6I7DFE9)
  7,8-dihydroneopterin 3'-triphosphate + H2O = 6-carboxy-5,6,7,8-tetrahydropterin + triphosphate + acetaldehyde + 2 H(+) [RHEA:27966]
Member: 7-carboxy-7-deazaguanine synthase (EC 4.3.99.3). Genes: queE (F1325_14675, A0A6I7D6X3)
  6-carboxy-5,6,7,8-tetrahydropterin + H(+) = 7-carboxy-7-carbaguanine + NH4(+) [RHEA:27974]
Member: 7-cyano-7-deazaguanine synthase (EC 6.3.4.20). Genes: queC (F1325_03530, A0A6I7D7T3)
  7-carboxy-7-carbaguanine + NH4(+) + 2 ATP = 7-cyano-7-carbaguanine + 2 AMP + 2 diphosphate + 2 H(+) [RHEA:27982]
